L-leucine biosynthesis in Nitrosomonas nitrosa

Class: Amino-acid biosynthesis. Proteins placed by automatic annotation (unreviewed entries).

Sub-pathway: L-leucine from 3-methyl-2-oxobutanoate
Step 1 of 4: 2-isopropylmalate synthase (EC 2.3.3.13). Genes: leuA (SAMN05421880_10196, A0A1I4KYZ1)
  3-methyl-2-oxobutanoate + acetyl-CoA + H2O = (2S)-2-isopropylmalate + CoA + H(+) [RHEA:21524]
Step 2 of 4: 3-isopropylmalate dehydratase (EC 4.2.1.33). Genes: leuD (SAMN05421880_11264, A0A1I4PS61), leuC (SAMN05421880_11266, A0A1I4PSL2)
  (2R,3S)-3-isopropylmalate = (2S)-2-isopropylmalate [RHEA:32287]
Step 3 of 4: 3-isopropylmalate dehydrogenase (EC 1.1.1.85). Genes: leuB (SAMN05421880_11263, A0A1I4PT58)
  (2R,3S)-3-isopropylmalate + NAD(+) = 4-methyl-2-oxopentanoate + CO2 + NADH [RHEA:32271]
Step 4 of 4: branched-chain-amino-acid transaminase (EC 2.6.1.42). Genes: ilvE (SAMN05421880_10143, A0A1I4KU66)
  L-valine + 2-oxoglutarate = 3-methyl-2-oxobutanoate + L-glutamate [RHEA:24813]
  L-leucine + 2-oxoglutarate = 4-methyl-2-oxopentanoate + L-glutamate [RHEA:18321]
  L-isoleucine + 2-oxoglutarate = (S)-3-methyl-2-oxopentanoate + L-glutamate [RHEA:24801]
